Shewanella_hanedai_NWS_MAG_00004__testmultiplegenomes_RAST_fbamodel_SEED_model (TheMEMOLab/SalmonMicrobialGenomeAtlas_SMGA): Pyruvate metabolism
Organism: Shewanella hanedai
6 reactions and 6 genes.
The model file names no subsystems; reactions are grouped by the subsystem or pathway that their identifiers have in BiGG, VMH, KEGG or MetaCyc, so a group may be only a fragment of its pathway.

1. phosphate oxaloacetate carboxy lyase adding phosphatephosphoenolpyruvate forming, EC 4.1.1.31
   Phosphate + Oxaloacetate + H+ <-> H2O + CO2 + Phosphoenolpyruvate  (cytosol_0)
   Genes: Shewanella_hanedai_NWS_MAG_00004__testmultiplegenomes.RAST.CDS.1405

2. Lactate NAD plus oxidoreductase, EC 1.1.1.28
   NAD + D-Lactate <-> NADH + Pyruvate + H+  (cytosol_0)
   Genes: Shewanella_hanedai_NWS_MAG_00004__testmultiplegenomes.RAST.CDS.2052

3. (S)-Lactate:ferricytochrome-c 2-oxidoreductase, EC 1.1.2.3
   2 Cytochrome c3+ + L-Lactate <-> Pyruvate + 2 H+ + 2 Cytochrome c2+  (cytosol_0)
   Genes: Shewanella_hanedai_NWS_MAG_00004__testmultiplegenomes.RAST.CDS.2401

4. S malate NAD plus oxidoreductase decarboxylating, EC 1.1.1.38, 1.1.1.39
   NAD + L-Malate -> NADH + CO2 + Pyruvate  (cytosol_0)
   Genes: Shewanella_hanedai_NWS_MAG_00004__testmultiplegenomes.RAST.CDS.2461

5. (S)-Malate:NADP+ oxidoreductase(oxaloacetate-decarboxylating), EC 1.1.1.40
   NADP + L-Malate -> NADPH + CO2 + Pyruvate  (cytosol_0)
   Genes: Shewanella_hanedai_NWS_MAG_00004__testmultiplegenomes.RAST.CDS.138

6. Acetyl phosphate phosphohydrolase, EC 3.6.1.7
   H2O + Acetylphosphate -> Phosphate + Acetate + H+  (cytosol_0)
   Genes: Shewanella_hanedai_NWS_MAG_00004__testmultiplegenomes.RAST.CDS.469